Organism: Caldimonas thermodepolymerans. Proteins placed by automatic annotation (unreviewed entries).

Member: UDP-3-O-(3-hydroxymyristoyl)glucosamine N-acyltransferase (EC 2.3.1.191). Genes: lpxD (C1702_14480, A0A2S5T201)
  a UDP-3-O-[(3R)-3-hydroxyacyl]-alpha-D-glucosamine + a (3R)-hydroxyacyl-[ACP] = a UDP-2-N,3-O-bis[(3R)-3-hydroxyacyl]-alpha-D-glucosamine + holo-[ACP] + H(+) [RHEA:53836]
Member: lipid-A-disaccharide synthase (EC 2.4.1.182). Genes: lpxB (C1702_14495, A0A2S5T1M5)
  a lipid X + a UDP-2-N,3-O-bis[(3R)-3-hydroxyacyl]-alpha-D-glucosamine = a lipid A disaccharide + UDP + H(+) [RHEA:67828]

Pathway: LPS lipid A biosynthesis (bacterial outer membrane biogenesis) in Caldimonas thermodepolymerans.
